Organism: Hydrocarboniphaga daqingensis. Proteins placed by automatic annotation (unreviewed entries).

Sub-pathway: 2-amino-4-hydroxy-6-hydroxymethyl-7,8-dihydropteridine diphosphate from 7,8-dihydroneopterin triphosphate
Step 3 of 4: dihydroneopterin aldolase (EC 4.1.2.25); 7,8-dihydroneopterin epimerase (EC 5.1.99.8). Genes: SAMN04488068_0733 (A0A1M5L6Q4)
  7,8-dihydroneopterin = 6-hydroxymethyl-7,8-dihydropterin + glycolaldehyde [RHEA:10540]
  7,8-dihydroneopterin = 7,8-dihydromonapterin [RHEA:45328]

Sub-pathway: 7,8-dihydrofolate from 2-amino-4-hydroxy-6-hydroxymethyl-7,8-dihydropteridine diphosphate and 4-aminobenzoate
Step 1 of 2: dihydropteroate synthase (EC 2.5.1.15). Genes: SAMN04488068_2409 (A0A1M5PZW3)
  (7,8-dihydropterin-6-yl)methyl diphosphate + 4-aminobenzoate = 7,8-dihydropteroate + diphosphate [RHEA:19949]
Step 2 of 2: tetrahydrofolate synthase (EC 6.3.2.17); dihydrofolate synthase (EC 6.3.2.12). Genes: SAMN04488068_3205 (A0A1M5RTX9)
  (6S)-5,6,7,8-tetrahydrofolyl-(gamma-L-Glu)(n) + L-glutamate + ATP = (6S)-5,6,7,8-tetrahydrofolyl-(gamma-L-Glu)(n+1) + ADP + phosphate + H(+) [RHEA:10580]
  7,8-dihydropteroate + L-glutamate + ATP = 7,8-dihydrofolate + ADP + phosphate + H(+) [RHEA:23584]
  10-formyltetrahydrofolyl-(gamma-L-Glu)(n) + L-glutamate + ATP = 10-formyltetrahydrofolyl-(gamma-L-Glu)(n+1) + ADP + phosphate + H(+) [RHEA:51904]
  (6R)-5,10-methylenetetrahydrofolyl-(gamma-L-Glu)(n) + L-glutamate + ATP = (6R)-5,10-methylenetetrahydrofolyl-(gamma-L-Glu)(n+1) + ADP + phosphate + H(+) [RHEA:51912]

Sub-pathway: 5,6,7,8-tetrahydrofolate from 7,8-dihydrofolate
Step 1 of 1: dihydrofolate reductase (EC 1.5.1.3). Genes: SAMN04488068_1996 (A0A1M5P361)
  (6S)-5,6,7,8-tetrahydrofolate + NADP(+) = 7,8-dihydrofolate + NADPH + H(+) [RHEA:15009]

Not placed at a step:
Other members. Genes: SAMN04488068_2519 (A0A1M5Q536)

Pathway: tetrahydrofolate biosynthesis (cofactor biosynthesis) in Hydrocarboniphaga daqingensis.
